Organism: Verruconis gallopava. Proteins placed by automatic annotation (unreviewed entries).

Sub-pathway: (R,R)-butane-2,3-diol from pyruvate
Step 2 of 3: acetolactate decarboxylase (EC 4.1.1.5). Genes: PV09_04992 (A0A0D1XME8)
  (2S)-2-acetolactate + H(+) = (R)-acetoin + CO2 [RHEA:21580]

Pathway: (R,R)-butane-2,3-diol biosynthesis (polyol metabolism) in Verruconis gallopava.
